Organism: Anser cygnoides. Proteins placed by automatic annotation (unreviewed entries).

Sub-pathway: FAD from FMN
Step 1 of 1: FAD synthase (EC 2.7.7.2). Genes: FLAD1 (A0A8B9DL08)
  FMN + ATP + H(+) = FAD + diphosphate [RHEA:17237]

Pathway: FAD biosynthesis (cofactor biosynthesis) in Anser cygnoides.
